Organism: Acer truncatum
Source: MapMan bin assignment (PLAZA 5.0)

Receptor protein (1):
Atru.chr13.825

Transducer (3):
Atru.chr11.57, Atru.chr10.1659, Atru.chr6.2788

Modulator (6):
Atru.chr12.1062, Atru.chr12.42, Atru.chr3.4200, Atru.chr7.551, Atru.chr7.939, Atru.chr8.1385

Transducer (1):
Atru.chr6.2112

Transducer (1):
Atru.chr7.1303

MapMan bin: Phytohormone action > strigolactone > perception and signal transduction
Identifier: 11.9.2
Parent bin: Phytohormone action > strigolactone
Child terms with annotated genes: Phytohormone action > strigolactone > perception and signal transduction > receptor protein (D14) (1); Phytohormone action > strigolactone > perception and signal transduction > signal transducer (MAX2) (3); Phytohormone action > strigolactone > perception and signal transduction > signal modulator (SMXL) (6); Phytohormone action > strigolactone > perception and signal transduction > signal transducer (KUF1) (1); Phytohormone action > strigolactone > perception and signal transduction > signal transducer (DLK2) (1)
